Heme O biosynthesis in Actinomadura montaniterrae

Class: Porphyrin-containing compound metabolism. Proteins placed by automatic annotation (unreviewed entries).

Sub-pathway: heme O from protoheme
Step 1 of 1: heme o synthase (EC 2.5.1.141). Genes: ctaB (F9B16_10205, A0A6L3VYX3)
  heme b + (2E,6E)-farnesyl diphosphate + H2O = Fe(II)-heme o + diphosphate [RHEA:28070]
